A KEGG organism pathway
Organism: Fusobacterium hominis (Prokaryotes > Bacteria > Fusobacteriota > Fusobacterium)
Genes are placed on KEGG's reference pathway by orthology. The organism may not use every step.

Reaction sequence 1 (genes listed for only part of it):
1) D-Ribulose 5-phosphate + Formaldehyde => D-arabino-Hex-3-ulose 6-phosphate. Reaction R05338. No gene is listed for this step.
2) D-arabino-Hex-3-ulose 6-phosphate => D-Fructose 6-phosphate. Reaction R05339. No gene is listed for this step.
3) D-Fructose 6-phosphate => D-Fructose 1,6-bisphosphate. ATP + D-Fructose 6-phosphate <=> ADP + D-Fructose 1,6-bisphosphate (R00756, EC 2.7.1.11). Catalysed by 6-phosphofructokinase 1: pfkA (H9Q81_00670).
4) D-Fructose 1,6-bisphosphate <=> D-Glyceraldehyde 3-phosphate. D-Fructose 1,6-bisphosphate <=> Glycerone phosphate + D-Glyceraldehyde 3-phosphate (R01068, EC 4.1.2.13). Catalysed by fructose-bisphosphate aldolase, class II: H9Q81_02115.

Further reactions:
* Glycine => L-Serine. 5,10-Methylenetetrahydrofolate + Glycine + H2O <=> Tetrahydrofolate + L-Serine (R00945, EC 2.1.2.1). Catalysed by glycine hydroxymethyltransferase: H9Q81_09680.
* 2-Phospho-D-glycerate <=> Phosphoenolpyruvate. 2-Phospho-D-glycerate <=> Phosphoenolpyruvate + H2O (R00658, EC 4.2.1.11). Catalysed by enolase 1/2/3: eno (H9Q81_06950).
* Acetate <=> Acetyl phosphate. ATP + Acetate <=> ADP + Acetyl phosphate (R00315, EC 2.7.2.1). Catalysed by acetate kinase: H9Q81_04005.
* Acetyl phosphate <=> Acetyl-CoA. Acetyl-CoA + Orthophosphate <=> CoA + Acetyl phosphate (R00230, EC 2.3.1.8). Catalysed by phosphate acetyltransferase: pta (H9Q81_04010).
* (2R)-O-Phospho-3-sulfolactate => (2R)-3-Sulfolactate. (2R)-O-Phospho-3-sulfolactate + H2O <=> (2R)-3-Sulfolactate + Orthophosphate (R05789, EC 3.1.3.71). Catalysed by 2-phosphosulfolactate phosphatase: H9Q81_03290.
* D-Fructose 1,6-bisphosphate => D-Fructose 6-phosphate. D-Fructose 1,6-bisphosphate + H2O <=> D-Fructose 6-phosphate + Orthophosphate (R00762, EC 3.1.3.11). Catalysed by fructose-1,6-bisphosphatase II: glpX (H9Q81_04660); fructose-1,6-bisphosphatase III: H9Q81_01950.
* L-Serine => 5,10-Methylenetetrahydromethanopterin. L-Serine + 5,6,7,8-Tetrahydromethanopterin <=> 5,10-Methylenetetrahydromethanopterin + Glycine + H2O (R09099, EC 2.1.2.1). Catalysed by glycine hydroxymethyltransferase: H9Q81_09680.
* 2-Phospho-D-glycerate <=> 3-Phospho-D-glycerate (R01518, EC 5.4.2.12). Catalysed by 2,3-bisphosphoglycerate-independent phosphoglycerate mutase: H9Q81_09920.

The pathway described above: Methane metabolism - Fusobacterium hominis
KEGG pathway fho00680
Class: Metabolism > Energy metabolism
